A KEGG organism pathway
Organism: Desulfoscipio sp. L (Prokaryotes > Bacteria > Clostridia > Desulfoscipio)
The steps and any description are KEGG's general ones. This genome's genes are matched to them by orthology.
Only part of this genome's gene assignments is listed here.

[Reactions]
- Phosphoenolpyruvate => Pyruvate. ATP + Pyruvate <=> ADP + Phosphoenolpyruvate (R00200, EC 2.7.1.40). Catalysed by pyruvate kinase: pyk (ABDB91_09325).
- Ethanol <=> Acetaldehyde. Ethanol + NAD+ <=> Acetaldehyde + NADH + H+ (R00754, EC 1.1.1.1). Catalysed by acetaldehyde dehydrogenase / alcohol dehydrogenase: adhE (ABDB91_16670).

Name of this pathway: Glycolysis / Gluconeogenesis - Desulfoscipio sp. L
KEGG pathway desl00010
Class: Metabolism > Carbohydrate metabolism
